Organism: Idiomarina xiamenensis 10-D-4. Proteins placed by automatic annotation (unreviewed entries).

Sub-pathway: L-histidine from 5-phospho-alpha-D-ribose 1-diphosphate
Step 1 of 9: ATP phosphoribosyltransferase (EC 2.4.2.17). Genes: hisG (A10D4_09499, K2KJQ8)
  1-(5-phospho-beta-D-ribosyl)-ATP + diphosphate = 5-phospho-alpha-D-ribose 1-diphosphate + ATP [RHEA:18473]
Step 3 of 9: phosphoribosyl-AMP cyclohydrolase (EC 3.5.4.19); phosphoribosyl-ATP diphosphatase (EC 3.6.1.31). Genes: hisI (A10D4_09534, K2JHJ6)
  1-(5-phospho-beta-D-ribosyl)-5'-AMP + H2O = 1-(5-phospho-beta-D-ribosyl)-5-[(5-phospho-beta-D-ribosylamino)methylideneamino]imidazole-4-carboxamide [RHEA:20049]
  1-(5-phospho-beta-D-ribosyl)-ATP + H2O = 1-(5-phospho-beta-D-ribosyl)-5'-AMP + diphosphate + H(+) [RHEA:22828]
Step 4 of 9: 1-(5-phosphoribosyl)-5-[(5-phosphoribosylamino)methylideneamino]imidazole-4-carboxamide isomerase (EC 5.3.1.16). Genes: hisA (A10D4_09524, K2KJR3)
  1-(5-phospho-beta-D-ribosyl)-5-[(5-phospho-beta-D-ribosylamino)methylideneamino]imidazole-4-carboxamide = 5-[(5-phospho-1-deoxy-D-ribulos-1-ylimino)methylamino]-1-(5-phospho-beta-D-ribosyl)imidazole-4-carboxamide [RHEA:15469]
Step 5 of 9: imidazole glycerol-phosphate synthase (EC 4.3.2.10). Genes: hisF (A10D4_09529, K2KYP3)
  5-[(5-phospho-1-deoxy-D-ribulos-1-ylimino)methylamino]-1-(5-phospho-beta-D-ribosyl)imidazole-4-carboxamide + L-glutamine = D-erythro-1-(imidazol-4-yl)glycerol 3-phosphate + 5-amino-1-(5-phospho-beta-D-ribosyl)imidazole-4-carboxamide + L-glutamate + H(+) [RHEA:24793]
Step 5 of 9: imidazole glycerol-phosphate synthase (EC 4.3.2.10); glutaminase (EC 3.5.1.2). Genes: hisH (A10D4_09519, K2K5H2)
  5-[(5-phospho-1-deoxy-D-ribulos-1-ylimino)methylamino]-1-(5-phospho-beta-D-ribosyl)imidazole-4-carboxamide + L-glutamine = D-erythro-1-(imidazol-4-yl)glycerol 3-phosphate + 5-amino-1-(5-phospho-beta-D-ribosyl)imidazole-4-carboxamide + L-glutamate + H(+) [RHEA:24793]
  L-glutamine + H2O = L-glutamate + NH4(+) [RHEA:15889]
Step 6 of 9: imidazoleglycerol-phosphate dehydratase (EC 4.2.1.19); histidinol-phosphatase (EC 3.1.3.15). Genes: hisB (A10D4_09514, K2K8B6)
  D-erythro-1-(imidazol-4-yl)glycerol 3-phosphate = 3-(imidazol-4-yl)-2-oxopropyl phosphate + H2O [RHEA:11040]
  L-histidinol phosphate + H2O = L-histidinol + phosphate [RHEA:14465]
Step 7 of 9: histidinol-phosphate transaminase (EC 2.6.1.9). Genes: hisC (A10D4_09509, K2JHJ3), hisC (A10D4_01777, K2JU09)
  L-histidinol phosphate + 2-oxoglutarate = 3-(imidazol-4-yl)-2-oxopropyl phosphate + L-glutamate [RHEA:23744]
Step 9 of 9: histidinol dehydrogenase (EC 1.1.1.23). Genes: hisD (A10D4_09504, K2KYN9)
  L-histidinol + 2 NAD(+) + H2O = L-histidine + 2 NADH + 3 H(+) [RHEA:20641]

Pathway: L-histidine biosynthesis (amino-acid biosynthesis) in Idiomarina xiamenensis 10-D-4.
